Organism: Saccharum spontaneum
Source: MapMan bin assignment (PLAZA 5.0)

Secondary modifications (5):
Sspon.01G0034480-1B, Sspon.01G0034480-1P, Sspon.01G0034480-2C, Sspon.01G0034480-3D, Sspon.01G0034530-1B

Methylthioalkylmalate isomerase heterodimer (12):
Sspon.04G0019550-1A Sspon.04G0019550-1P Sspon.04G0019550-2C Sspon.04G0019550-2P Sspon.04G0019550-3D Sspon.04G0019550-3P Sspon.04G0019550-4P Sspon.04G0019560-2B Sspon.04G0019600-1A Sspon.04G0023960-1B Sspon.04G0023960-2D Sspon.04G0029440-1B

Benzenic and indolic core structure (5):
Sspon.01G0032810-2B, Sspon.01G0032810-1T, Sspon.01G0032810-3D, Sspon.08G0020330-1B, Sspon.01G0032810-1A

Gamma-glutamyl peptidase (8):
Sspon.01G0047420-1B Sspon.01G0047420-1P Sspon.01G0047420-2D Sspon.02G0014460-1A Sspon.02G0014460-2C Sspon.02G0014460-3D Sspon.04G0016980-1A Sspon.04G0016980-3D

MapMan bin: Clade-specific metabolism > Brassicaceae > glucosinolate biosynthesis
Identifier: 30.1.1
Parent bin: Clade-specific metabolism > Brassicaceae
Child terms with annotated genes: Clade-specific metabolism > Brassicaceae > glucosinolate biosynthesis > secondary modifications (5); Clade-specific metabolism > Brassicaceae > glucosinolate biosynthesis > methylthioalkylmalate isomerase heterodimer (12); Clade-specific metabolism > Brassicaceae > glucosinolate biosynthesis > benzenic and indolic core structure (5); Clade-specific metabolism > Brassicaceae > glucosinolate biosynthesis > gamma-glutamyl peptidase (8)
